# Cell cycle organisation > mitosis and meiosis > meiotic recombination > meiotic double strand break processing > ssDNA endonuclease (COM1/SAE2)

Organism: Erigeron canadensis
Source: MapMan bin assignment (PLAZA 5.0)

Genes assigned to this bin (1):
- ECA234G4003

Identifier: 13.3.5.3.3
Parent bin: Cell cycle organisation > mitosis and meiosis > meiotic recombination > meiotic double strand break processing
